# Protein homeostasis > ubiquitin-proteasome system > ubiquitin-fold protein conjugation > URM conjugation > ubiquitin-fold protein (URM1)

Organism: Lactuca sativa
Source: MapMan bin assignment (PLAZA 5.0)

Genes assigned to this bin (1):
- Lsat_1_v5_gn_8_87621

Identifier: 19.2.2.7.1
Parent bin: Protein homeostasis > ubiquitin-proteasome system > ubiquitin-fold protein conjugation > URM conjugation
